Organism: Zea mays. Proteins placed by automatic annotation (unreviewed entries).

Sub-pathway: acetoacetate and fumarate from L-phenylalanine
Step 4 of 6: homogentisate 1,2-dioxygenase (EC 1.13.11.5). Genes: B4FCI5, B6SUH2, B7ZXS8, LOC100192757 (K7W7R1)
  homogentisate + O2 = 4-maleylacetoacetate + H(+) [RHEA:15449]
Step 6 of 6: fumarylacetoacetase (EC 3.7.1.2). Genes: B4FBI6, B4FD30, B6T3P4, LOC100192485 (A0A804P3H7), Zm00001eb236160 (A0A804PG50)
  4-fumarylacetoacetate + H2O = acetoacetate + fumarate + H(+) [RHEA:10244]

Not placed at a step:
Other members. Genes: C0PHT8, LOC100192485 (A0A804P3H6), LOC100192757 (A0A804R4D4)

Pathway: L-phenylalanine degradation (amino-acid degradation) in Zea mays.
